Glycerophospholipid metabolism in unclassified Lachnospiraceae (metagenomic species pangenome msp_0185)
Subsystem of Gut microbiome atlas model msp_0185, a genome-scale metabolic model of unclassified Lachnospiraceae (metagenomic species pangenome msp_0185). It holds 12 reactions.
The model file names no subsystems; reactions are grouped by the subsystem or pathway that their identifiers have in BiGG, VMH, KEGG or MetaCyc, so a group may be only a fragment of its pathway.

- H2O + Glycerophosphocholine → Glycerol-3-phosphate + Choline in the cytosol. sn-Glycero-3-phosphocholine glycerophosphohydrolase (EC 3.1.4.2, 3.1.4.46), no gene assigned.
- FAD + Glycerol-3-phosphate ⇌ Glycerone-phosphate + FADH2 in the cytosol. sn-Glycerol-3-phosphate:(acceptor) 2-oxidoreductase (EC 1.1.99.5), no gene assigned.
- NADH + H+ + Glycerone-phosphate → NAD + Glycerol-3-phosphate in the cytosol. sn-Glycerol-3-phosphate:NAD+ 2-oxidoreductase (EC 1.1.1.8, 1.1.1.94, 1.1.1.261), no gene assigned.
- Glycerol-3-phosphate + CDP-diacylglycerol → CMP + Phosphatidylglycerophosphate in the cytosol. CDPdiacylglycerol:sn-glycerol-3-phosphate 3-phosphatidyltransferase (EC 2.7.8.5), no gene assigned.
- NADPH + H+ + Glycerone-phosphate → NADP + Glycerol-3-phosphate in the cytosol. sn-Glycerol-3-phosphate:NADP+ 2-oxidoreductase (EC 1.1.1.261, 1.1.1.94), no gene assigned.
- H2O + Glycerophosphoethanolamine → Glycerol-3-phosphate + Aminoethanol in the cytosol. sn-Glycero-3-phosphoethanolamine glycerophosphohydrolase (EC 3.1.4.2, 3.1.4.46), no gene assigned.
- CTP + 1,2-diacyl-sn-glycerol 3-phosphate ⇌ PPi + CDP-diacylglycerol in the cytosol. CTP:phosphatidate cytidyltransferase (EC 2.7.7.41), no gene assigned.
- CDP-diacylglycerol + Phosphatidylglycerol → CMP + Cardiolipin in the cytosol. rxn06081 (EC 2.7.8.-), no gene assigned.
- 2 Phosphatidylglycerol ⇌ Glycerol + Cardiolipin in the cytosol. cardiolipin synthase (EC 2.7.8.-), no gene assigned.
- S-Adenosyl-L-methionine + Phosphoethanolamine → S-Adenosyl-homocysteine + H+ + N-Methylethanolamine phosphate in the cytosol. S-Adenosyl-L-methionine:ethanolamine-phosphate N-methyltransferase (EC 2.1.1.103), no gene assigned.
- S-Adenosyl-homocysteine + H+ + Phosphocholine → S-Adenosyl-L-methionine + Phosphodimethylethanolamine in the cytosol. S-Adenosyl-L-methionine:phosphodimethylethanolamine (EC 2.1.1.103), no gene assigned.
- S-Adenosyl-L-methionine + N-Methylethanolamine phosphate → S-Adenosyl-homocysteine + H+ + Phosphodimethylethanolamine in the cytosol. S-Adenosyl-L-methionine:methylethanolamine phosphate (EC 2.1.1.103), no gene assigned.